# Corynebacterium propinquum PC1113

Carbohydrate-active enzymes of this genome, by CAZy family (locus or protein name [GenBank protein]).
Taxonomy ID: 43769
Lineage: cellular organisms; Bacteria; Bacillati; Actinomycetota; Actinomycetes; Mycobacteriales; Corynebacteriaceae; Corynebacterium
Glycoside Hydrolases (GH) in 8 proteins; GlycosylTransferases (GT) in 22 proteins; Carbohydrate Esterases (CE) in 6 proteins

GH13 (1): L9H28_08310 (TreS) [UQV59789.1]
GH32 (1): L9H28_04225 [UQV61033.1]
GH76 (1): L9H28_01540 [UQV60578.1]
GH183 (1): L9H28_02110 (fragment) [UQV61433.1]
GHnc (4): L9H28_03250 [UQV60862.1]; L9H28_03340 [UQV60878.1]; L9H28_03610 (fragment) [UQV60926.1]; L9H28_03900 [UQV60979.1]
GT2 (6): L9H28_00770 [UQV60445.1]; L9H28_00830 [UQV60457.1]; L9H28_05405 [UQV61240.1]; L9H28_10300 [UQV60141.1]; L9H28_02835 [UQV60790.1]; L9H28_00760 [UQV60443.1]
GT4 (5): L9H28_06075 [UQV59393.1]; L9H28_09560 (MshA) [UQV60011.1]; L9H28_10120 [UQV60108.1]; L9H28_09370 [UQV61379.1]; L9H28_00180 [UQV60338.1]
GT20 (1): L9H28_01915 [UQV60647.1]
GT28 (1): L9H28_07350 (MurG) [UQV59619.1]
GT39 (1): L9H28_03580 [UQV61285.1]
GT51 (2): L9H28_09940 [UQV60080.1]; L9H28_10560 [UQV60189.1]
GT53 (1): L9H28_00790 [UQV60449.1]
GT81 (1): L9H28_04210 (fragment) [UQV61030.1]
GT85 (1): L9H28_00795 [UQV60450.1]
GT87 (1): L9H28_04655 [UQV61111.1]
GT119 (2): L9H28_07355 [UQV59620.1]; L9H28_00270 [UQV60356.1]
CE1 (1): L9H28_10285 [UQV60138.1]
CE4 (2): L9H28_09640 [UQV60027.1]; L9H28_09250 [UQV59962.1]
CE9 (1): L9H28_07005 [UQV59557.1]
CE14 (2): L9H28_04165 [UQV61026.1]; L9H28_03950 (McA) [UQV60988.1]